# Cyanoamino acid metabolism - Macrococcus sp. IME1552
KEGG pathway macr00460
Organism: Macrococcus sp. IME1552 (Prokaryotes > Bacteria > Bacilli > Macrococcus)
Projected from a reference pathway through KEGG orthologs, so not all of it need apply to this organism.
Class: Metabolism > Metabolism of other amino acids

Reactions:
L-Asparagine => L-Aspartate. L-Asparagine + H2O <=> L-Aspartate + Ammonia (R00485, EC 3.5.1.1). Catalysed by L-asparaginase: BHM04_03445.
Glycine <=> L-Serine. 5,10-Methylenetetrahydrofolate + Glycine + H2O <=> Tetrahydrofolate + L-Serine (R00945, EC 2.1.2.1). Catalysed by glycine hydroxymethyltransferase: BHM04_12100.
